Membrane Lipid Metabolism in Lactobacillus xiangfangensis LMG 26013
Subsystem of EMBL GEMs Lactobacillus xiangfangensis LMG 26013, a genome-scale metabolic model of Lactobacillus xiangfangensis LMG 26013. It holds 7 reactions and 7 genes.
The model file names no subsystems; reactions are grouped by the subsystem or pathway that their identifiers have in BiGG, VMH, KEGG or MetaCyc, so a group may be only a fragment of its pathway.

1. Acetyl-CoA C-acetyltransferase (ACACT1r), EC 2.3.1.9
   2 Acetyl-CoA <-> Acetoacetyl-CoA + Coenzyme A  (cytosol)

2. Acetyl-CoA carboxylase (ACCOAC), EC 6.4.1.2
   Acetyl-CoA + ATP + Bicarbonate -> ADP + H+ + Malonyl-CoA + Phosphate  (cytosol)
   Genes: WP_057706471.1 and WP_057706601.1 and WP_057706921.1 and WP_057706922.1 and WP_057706923.1

3. Malonyl-CoA-ACP transacylase (MCOATA), EC 2.3.1.86
   Acyl carrier protein + Malonyl-CoA <-> Coenzyme A + Malonyl-[acyl-carrier protein]  (cytosol)

4. Beta-ketoacyl-ACP synthase (KAS14), EC 2.3.1.86
   Acetyl-ACP + H+ + Malonyl-[acyl-carrier protein] -> Acyl carrier protein + Acetoacetyl-ACP + CO2  (cytosol)
   Genes: WP_057706925.1

5. Acetyl-CoA ACP transacylase (ACOATA), EC 2.3.1.86
   Acyl carrier protein + Acetyl-CoA <-> Acetyl-ACP + Coenzyme A  (cytosol)
   Genes: WP_057706925.1 or (WP_057706925.1 and WP_057707043.1)

6. Beta-ketoacyl-ACP synthase (2) (KAS15), EC 2.3.1.180
   Acetyl-CoA + H+ + Malonyl-[acyl-carrier protein] -> Acetoacetyl-ACP + CO2 + Coenzyme A  (cytosol)
   Genes: WP_057706925.1

7. Malonyl-ACP decarboxylase (MACPD), EC 4.1.1.87
   H+ + Malonyl-[acyl-carrier protein] -> Acetyl-ACP + CO2  (cytosol)
   Genes: WP_057706925.1